A KEGG organism pathway
Organism: Polaribacter haliotis (Prokaryotes > Bacteria > Bacteroidota > Polaribacter)
Projected from a reference pathway through KEGG orthologs, so not all of it need apply to this organism.

## Reaction sequence 1
Step 1: L-Tryptophan => L-Formylkynurenine. L-Tryptophan + Oxygen <=> L-Formylkynurenine (R00678, EC 1.13.11.11). Catalysed by tryptophan 2,3-dioxygenase: H9I45_12075.
Step 2: L-Formylkynurenine => L-Kynurenine. L-Formylkynurenine + H2O <=> Formate + L-Kynurenine (R01959, EC 3.5.1.9). Catalysed by arylformamidase: H9I45_13420.
Step 3: L-Kynurenine => 3-Hydroxy-L-kynurenine. L-Kynurenine + Oxygen + NADPH + H+ <=> 3-Hydroxy-L-kynurenine + NADP+ + H2O (R01960, EC 1.14.13.9). Catalysed by kynurenine 3-monooxygenase: H9I45_07200.
Step 4: 3-Hydroxy-L-kynurenine => 3-Hydroxyanthranilate. 3-Hydroxy-L-kynurenine + H2O <=> 3-Hydroxyanthranilate + L-Alanine (R02668, EC 3.7.1.3). Catalysed by kynureninase: kynU (H9I45_07205).
Step 5: 3-Hydroxyanthranilate => 2-Amino-3-carboxymuconate semialdehyde. 3-Hydroxyanthranilate + Oxygen <=> 2-Amino-3-carboxymuconate semialdehyde (R02665, EC 1.13.11.6). Catalysed by 3-hydroxyanthranilate 3,4-dioxygenase: H9I45_07165.
Step 6: 2-Amino-3-carboxymuconate semialdehyde => 2-Aminomuconate semialdehyde. 2-Amino-3-carboxymuconate semialdehyde <=> 2-Aminomuconate semialdehyde + CO2 (R04323, EC 4.1.1.45). Catalysed by aminocarboxymuconate-semialdehyde decarboxylase: H9I45_07160.
Step 7: 2-Aminomuconate semialdehyde => 2-Aminomuconate. 2-Aminomuconate semialdehyde + NAD+ + H2O <=> 2-Aminomuconate + H+ + NADH (R03889, EC 1.2.1.32). Catalysed by aminomuconate-semialdehyde/2-hydroxymuconate-6-semialdehyde dehydrogenase: H9I45_07180.

## Further reactions
  3-Hydroxyanthranilate => Cinnavalininate. 2 3-Hydroxyanthranilate + 4 Oxygen <=> Cinnavalininate + 2 Superoxide + 2 Hydrogen peroxide + 2 H+ (R02670, EC 1.11.1.21). Catalysed by catalase-peroxidase: katG (H9I45_05690).
  (Indol-3-yl)acetamide => Indole-3-acetate. (Indol-3-yl)acetamide + H2O <=> Indole-3-acetate + Ammonia (R03096, EC 3.5.1.4). Catalysed by amidase: H9I45_04570.
  3-Indoleacetonitrile => Indole-3-acetate. 3-Indoleacetonitrile + 2 H2O <=> Indole-3-acetate + Ammonia (R03093, EC 3.5.5.1). Catalysed by nitrilase: H9I45_13635.
  L-Formylkynurenine => Formylanthranilate. L-Formylkynurenine + H2O <=> Formylanthranilate + L-Alanine (R03936, EC 3.7.1.3). Catalysed by kynureninase: kynU.
  Formylanthranilate => Anthranilate. Formylanthranilate + H2O <=> Formate + Anthranilate (R00988, EC 3.5.1.9). Catalysed by arylformamidase: H9I45_13420.
  L-Kynurenine => Anthranilate. L-Kynurenine + H2O <=> Anthranilate + L-Alanine (R00987, EC 3.7.1.3). Catalysed by kynureninase: kynU.
  2-Oxoadipate => Glutaryl-CoA. 2-Oxoadipate + CoA + NAD+ <=> Glutaryl-CoA + CO2 + NADH + H+ (R01933, EC 1.2.1.-). Catalysed by dihydrolipoyl dehydrogenase: lpdA (H9I45_04475), lpdA (H9I45_12910); 2-oxoglutarate dehydrogenase E2 component (dihydrolipoamide succinyltransferase): H9I45_05515, odhB (H9I45_08925).
  Glutaryl-CoA => Crotonoyl-CoA. Glutaryl-CoA + Electron-transferring flavoprotein <=> Crotonoyl-CoA + Reduced electron-transferring flavoprotein + CO2 (R02488, EC 1.3.8.6). Catalysed by glutaryl-CoA dehydrogenase: H9I45_09995.
  Acetoacetyl-CoA => Acetyl-CoA. 2 Acetyl-CoA <=> CoA + Acetoacetyl-CoA (R00238, EC 2.3.1.9). Catalysed by acetyl-CoA C-acetyltransferase: H9I45_05285.
  2-Aminomuconate => gamma-Oxalocrotonate. 2-Aminomuconate + H2O <=> gamma-Oxalocrotonate + Ammonia (R03887, EC 3.5.99.5). Catalysed by 2-aminomuconate deaminase: H9I45_07190.
  5-Hydroxy-N-formylkynurenine => 5-Hydroxykynurenine. 5-Hydroxy-N-formylkynurenine + H2O <=> 5-Hydroxykynurenine + Formate (R04911, EC 3.5.1.9). Catalysed by arylformamidase: H9I45_13420.

This pathway is Tryptophan metabolism - Polaribacter haliotis.
KEGG pathway phal00380
Class: Metabolism > Amino acid metabolism

## Modules complete in this genome
  Tryptophan metabolism, tryptophan => kynurenine => 2-aminomuconate (M00038)
  NAD biosynthesis, tryptophan => quinolinate => NAD (M00912)
